Protein ubiquitination in Theobroma cacao

Class: Protein modification. Proteins placed by automatic annotation (unreviewed entries).

Member: peptidylprolyl isomerase (EC 5.2.1.8). Genes: TCM_000798 (A0A061DH57)
  [protein]-peptidylproline (omega=180) = [protein]-peptidylproline (omega=0) [RHEA:16237]
Other members. Genes: NPR1 (D7RTA6), L7TUW7, TCM_000157 (A0A061DF70), TCM_000501 (A0A061DG09), TCM_000481 (A0A061DG30), TCM_000464 (A0A061DGI8), TCM_000760 (A0A061DGZ5), TCM_000793 (A0A061DH06), TCM_000798 (A0A061DH11), TCM_001032 (A0A061DHM5), TCM_000785 (A0A061DHM9), TCM_001113 (A0A061DI15), TCM_000976 (A0A061DI55), TCM_000776 (A0A061DIJ0), TCM_000823 (A0A061DIP0), TCM_001369 (A0A061DIQ7), TCM_001507 (A0A061DJ36), TCM_001371 (A0A061DJA4), TCM_001398 (A0A061DJC9), TCM_001370 (A0A061DK64), TCM_002244 (A0A061DKR6), TCM_002310 (A0A061DKU9), TCM_001923 (A0A061DKW1), TCM_002723 (A0A061DLW6), TCM_000364 (A0A061DM68), TCM_002724 (A0A061DM75), TCM_002944 (A0A061DNC1), TCM_000733 (A0A061DNQ6), TCM_004020 (A0A061DNZ3), TCM_004280 (A0A061DPF6), TCM_004382 (A0A061DPP2), TCM_004557 (A0A061DQ73), TCM_004641 (A0A061DQG9), TCM_001474 (A0A061DRF8), TCM_005092 (A0A061DS61), TCM_005217 (A0A061DSP3), TCM_001936 (A0A061DSY5), TCM_046696 (A0A061DT22), TCM_046697 (A0A061DT86), TCM_005142 (A0A061DTL0), TCM_005319 (A0A061DU64), TCM_005322 (A0A061DU70), TCM_005636 (A0A061DUG8), TCM_006319 (A0A061DWS2), TCM_006458 (A0A061DXB6), TCM_004456 (A0A061DXU9), TCM_006613 (A0A061DY20), TCM_006302 (A0A061DYT2), TCM_006896 (A0A061DZ27), TCM_007212 (A0A061E079), TCM_007082 (A0A061E0Y0), TCM_007464 (A0A061E161), TCM_007403 (A0A061E196), TCM_007451 (A0A061E1E4), TCM_007414 (A0A061E293), TCM_007807 (A0A061E2H8), TCM_008094 (A0A061E2Z3), TCM_008268 (A0A061E3G0), TCM_008331 (A0A061E3K2), TCM_008186 (A0A061E573), TCM_010246 (A0A061E6V5), TCM_047007 (A0A061E7I3), TCM_011059 (A0A061E7Z2), TCM_011076 (A0A061E820), TCM_010795 (A0A061E892), TCM_011256 (A0A061E9L2), TCM_011417 (A0A061EAX1), TCM_016813 (A0A061EBJ2), TCM_010545 (A0A061EEF4), TCM_019286 (A0A061EG86), TCM_018688 (A0A061EGQ1), TCM_019662 (A0A061EIB5), TCM_019924 (A0A061EIC4), TCM_019806 (A0A061EIV1), TCM_020112 (A0A061EIX7), TCM_020571 (A0A061ELR6), TCM_020483 (A0A061EM90), TCM_020756 (A0A061EMH3), TCM_020986 (A0A061EPA9), TCM_021213 (A0A061EPB7), TCM_019731 (A0A061EQ79), TCM_021625 (A0A061ER32), TCM_021958 (A0A061ERT0), TCM_022165 (A0A061ES24), TCM_021934 (A0A061ESZ0), TCM_021959 (A0A061ET18), TCM_022500 (A0A061ET29), TCM_022355 (A0A061EUE2), TCM_022951 (A0A061EVN8), TCM_022966 (A0A061EVP3), TCM_024428 (A0A061EWM6), TCM_025065 (A0A061EXA0), TCM_024937 (A0A061EXJ4), TCM_025075 (A0A061EYH9), TCM_025121 (A0A061EYL5), TCM_024949 (A0A061EYN3), TCM_021979 (A0A061EZ85), TCM_025679 (A0A061EZT3), TCM_025692 (A0A061EZU4), TCM_025859 (A0A061F0E6), TCM_025844 (A0A061F0Q8), TCM_022960 (A0A061F1U4), TCM_030623 (A0A061F4P2), TCM_025064 (A0A061F5A3), TCM_025688 (A0A061F730), TCM_031493 (A0A061F7X7), TCM_031438 (A0A061F897), TCM_026057 (A0A061F8D6), TCM_026061 (A0A061F8E6), TCM_032420 (A0A061F8W7), TCM_032447 (A0A061F9U6), TCM_033435 (A0A061FAW2), TCM_033514 (A0A061FBG1), TCM_033966 (A0A061FBH8), TCM_030560 (A0A061FBN7), TCM_033981 (A0A061FCE8), TCM_033970 (A0A061FCR9), TCM_034386 (A0A061FD71), TCM_034416 (A0A061FE30), TCM_034389 (A0A061FED7), TCM_034540 (A0A061FEL4), TCM_034670 (A0A061FF87), TCM_034836 (A0A061FG67), TCM_035225 (A0A061FGJ4), TCM_036423 (A0A061FIY1), TCM_035500 (A0A061FJ60), TCM_034060 (A0A061FJX3), TCM_042352 (A0A061FKE5), TCM_034268 (A0A061FKR7), TCM_042472 (A0A061FKY9), TCM_042707 (A0A061FM99), TCM_042790 (A0A061FMC0), TCM_042739 (A0A061FMG0), TCM_043262 (A0A061FN89), TCM_043164 (A0A061FNQ8), TCM_035131 (A0A061FP63), TCM_043265 (A0A061FPF5), TCM_045403 (A0A061FRP2), TCM_045318 (A0A061FS43), TCM_045033 (A0A061FS76), TCM_045494 (A0A061FSM8), TCM_045399 (A0A061FST0), TCM_045405 (A0A061FST7), TCM_042465 (A0A061FT29), TCM_045462 (A0A061FTG3), TCM_011984 (A0A061FU43), TCM_012584 (A0A061FUM9), TCM_012067 (A0A061FV46), TCM_013015 (A0A061FX52), TCM_044689 (A0A061FXL6), TCM_014531 (A0A061FXR4), TCM_014426 (A0A061FYT8), TCM_014797 (A0A061FYY2), TCM_014867 (A0A061FZ50), TCM_015205 (A0A061G0A3), TCM_012038 (A0A061G0Z4), TCM_015202 (A0A061G106), TCM_015199 (A0A061G1I1), TCM_015567 (A0A061G1R4), TCM_015414 (A0A061G1U5), TCM_015467 (A0A061G2N9), TCM_016144 (A0A061G3Y7), TCM_016384 (A0A061G4X6), TCM_016311 (A0A061G5G9), TCM_016284 (A0A061G5W2), TCM_016558 (A0A061G6Z7), TCM_027256 (A0A061G7P3), TCM_015681 (A0A061GA68), TCM_015695 (A0A061GAA2), TCM_028436 (A0A061GB09), TCM_029015 (A0A061GB15), TCM_029352 (A0A061GC97), TCM_029236 (A0A061GCR7), TCM_029257 (A0A061GCU2), TCM_029109 (A0A061GCU9), TCM_029278 (A0A061GCX0), TCM_029275 (A0A061GDE1), TCM_029258 (A0A061GE21), TCM_029274 (A0A061GE38), TCM_029635 (A0A061GEA7), TCM_030068 (A0A061GGG6), TCM_030464 (A0A061GGM0), TCM_036755 (A0A061GI46), TCM_036904 (A0A061GIG2), TCM_037065 (A0A061GJ50), TCM_029330 (A0A061GK77), TCM_037633 (A0A061GKK4), TCM_037456 (A0A061GKT9), TCM_037220 (A0A061GKV4), TCM_037606 (A0A061GLU3), TCM_029883 (A0A061GME0), TCM_030046 (A0A061GN12), TCM_037843 (A0A061GNL9), TCM_038470 (A0A061GQ56), TCM_039159 (A0A061GR21), TCM_040245 (A0A061GR91), TCM_037571 (A0A061GT61), TCM_040374 (A0A061GTD8), TCM_041139 (A0A061GTM1), TCM_041092 (A0A061GUD2), TCM_040799 (A0A061GUE4), TCM_041093 (A0A061GUL3), TCM_041531 (A0A061GUS1), TCM_041222 (A0A061GUX0), TCM_041223 (A0A061GVU0), TCM_041859 (A0A061GX55), TCM_042199 (A0A061GXI7), TCM_041911 (A0A061GXP2), TCM_041977 (A0A061GXV0), TCM_041834 (A0A061GXV2), TCM_041929 (A0A061GYC1), TCM_042178 (A0A061GYF2), TCM_042191 (A0A061GYL2), TCM_042247 (A0A061GYT3), TCM_042307 (A0A061GZ88), TCM_041602 (A0A061GZV6), TCM_041746 (A0A061GZZ8), TCM_041850 (A0A061H026), TCM_042198 (A0A061H0D1), A0A097PQ03
